Glutathione metabolism in Helicobacter felis ATCC 49179

Class: Sulfur metabolism. Proteins placed by automatic annotation (unreviewed entries).

Member: glutathione gamma-glutamate hydrolase (EC 3.4.19.13); gamma-glutamyltransferase (EC 2.3.2.2). Genes: ggt (Hfelis_06880, E7AAV1)
  an S-substituted glutathione + H2O = an S-substituted L-cysteinylglycine + L-glutamate [RHEA:59468]
  an N-terminal (5-L-glutamyl)-[peptide] + an alpha-amino acid = 5-L-glutamyl amino acid + an N-terminal L-alpha-aminoacyl-[peptide] [RHEA:23904]
  glutathione + H2O = L-cysteinylglycine + L-glutamate [RHEA:28807]
